Reproductive structure development

Organism: Gossypium raimondii
Source: Plant Reactome R-GRA-9031669; GO: reproductive structure development (GO:0048608)

Inferred computationally, by protein orthology, from the curated rice pathway; names of forms and residue numbers follow that pathway's proteins.

Part of: Growth and developmental processes
Sub-pathways:
- Reproductive meristem phase change
- Flower development
- Inflorescence development
- Anther and pollen development
- Seed development

Genes (sub-pathways included) (235): B456_002G133800, B456_006G066700, B456_006G253100, B456_007G011900, B456_007G150000, B456_009G348800, B456_010G091300, B456_011G108400, B456_011G2959002, B456_012G140800, B456_012G1818003, LOC105761187, LOC105761312, LOC105761571, LOC105761667, LOC105761782, LOC105762450, LOC105762648, LOC105762809, LOC105762973, LOC105763131, LOC105763186, LOC105763606, LOC105763625, LOC105764598, LOC105764606, LOC105764826, LOC105765192, LOC105765362, LOC105765587, LOC105765670, LOC105766128, LOC105766260, LOC105766471, LOC105766644, LOC105766652, LOC105766711, LOC105767753, LOC105767901, LOC105768034, LOC105768247, LOC105768286, LOC105768475, LOC105768497, LOC105768767, LOC105768827, LOC105768990, LOC105768994, LOC105769031, LOC105769054, LOC105769084, LOC105769105, LOC105769247, LOC105769250, LOC105769270, LOC105769358, LOC105769370, LOC105769440, LOC105769467, LOC105769477, LOC105769480, LOC105769495, LOC105769519, LOC105769570, LOC105769715, LOC105769838, LOC105769914, LOC105770072, LOC105770125, LOC105770460, LOC105770543, LOC105770750, LOC105770988, LOC105772736, LOC105772740, LOC105772789, LOC105772895, LOC105772958, LOC105773052, LOC105773053, LOC105773081, LOC105773276, LOC105773653, LOC105773760, LOC105773785, LOC105773832, LOC105773867, LOC105774033, LOC105774066, LOC105774114, LOC105774251, LOC105774332, LOC105774648, LOC105774874, LOC105776089, LOC105776313, LOC105776770, LOC105776854, LOC105776987, LOC105777013, LOC105777071, LOC105777152, LOC105777213, LOC105777312, LOC105777324, LOC105777333, LOC105777358, LOC105777402, LOC105777433, LOC105777900, LOC105777924, LOC105778902, LOC105779184, LOC105779432, LOC105779612, LOC105779717, LOC105779908, LOC105779936, LOC105780106, LOC105780227, LOC105780441, LOC105780565, LOC105780596, LOC105781039, LOC105782149, LOC105782162, LOC105782262, LOC105782488, LOC105782511, LOC105782855, LOC105782910, LOC105782988, LOC105783164, LOC105783599, LOC105783791, LOC105784599, LOC105784708, LOC105785304, LOC105785417, LOC105785454, LOC105785679, LOC105785692, LOC105785713, LOC105785774, LOC105785914, LOC105785974, LOC105786302, LOC105786354, LOC105786446, LOC105787111, LOC105787697, LOC105787865, LOC105787984, LOC105788012, LOC105788453, LOC105788501, LOC105788581, LOC105788951, LOC105789154, LOC105789290, LOC105790036, LOC105790192, LOC105790451, LOC105790462, LOC105790782, LOC105791291, LOC105791422, LOC105791423, LOC105792325, LOC105792486, LOC105792604, LOC105792690, LOC105793643, LOC105793708, LOC105793719, LOC105793775, LOC105793843, LOC105793849, LOC105794550, LOC105794999, LOC105795318, LOC105795320, LOC105795917, LOC105796694, LOC105797234, LOC105797283, LOC105797317, LOC105798094, LOC105798095, LOC105798154, LOC105798180, LOC105798208, LOC105798410, LOC105798489, LOC105798868, LOC105798989, LOC105798990, LOC105799007, LOC105799117, LOC105799187, LOC105799270, LOC105799319, LOC105799322, LOC105799568, LOC105799632, LOC105799779, LOC105799919, LOC105800053, LOC105800156, LOC105800190, LOC105800364, LOC105800497, LOC105800579, LOC105800623, LOC105800807, LOC105800909, LOC105801219, LOC105801708, LOC105802019, LOC105802087, LOC105802132, LOC105802394, LOC105802421, LOC105802478, LOC105802902, LOC105803049, LOC105803067, LOC105803085, LOC105803161, LOC105803384, LOC105803450, LOC105803769, LOC105804622, LOC105804640, LOC105804665